Protein biosynthesis > ribosome biogenesis > large ribosomal subunit (LSU) > LSU processome > pre-60S ribosomal subunit nuclear assembly > regulatory GTPase (NUG2)
Beta vulgaris, MapMan bin assignment (PLAZA 5.0)

Identifier: 17.1.2.2.1.15
Parent bin: Protein biosynthesis > ribosome biogenesis > large ribosomal subunit (LSU) > LSU processome > pre-60S ribosomal subunit nuclear assembly

Genes assigned to this bin (1):
- EL10Ac4g08140
